Glutathione metabolism - Aromatoleum aromaticum
KEGG pathway eba00480
Organism: Aromatoleum aromaticum (Prokaryotes > Bacteria > Betaproteobacteria > Aromatoleum)
Derived from the reference map by orthology, which does not show that the pathway is active here.
Class: Metabolism > Metabolism of other amino acids

[Glutathione biosynthesis, glutamate => glutathione (module M00118, complete in this genome)]
1) L-Glutamate => gamma-L-Glutamyl-L-cysteine. ATP + L-Glutamate + L-Cysteine <=> ADP + Orthophosphate + gamma-L-Glutamyl-L-cysteine (R00894, EC 6.3.2.2). Catalysed by glutamate---cysteine ligase: ebA2547; glutamate---cysteine ligase / carboxylate-amine ligase: ebA6981.
2) gamma-L-Glutamyl-L-cysteine => Glutathione. ATP + gamma-L-Glutamyl-L-cysteine + Glycine <=> ADP + Orthophosphate + Glutathione (R00497, EC 6.3.2.3). Catalysed by glutathione synthase: gshB (ebA2546).

[Further reactions]
Glutathione => Glutathione disulfide. Hydrogen peroxide + 2 Glutathione <=> Glutathione disulfide + 2 H2O (R00274, EC 1.11.1.9). Catalysed by glutathione peroxidase: btuE (ebA6393).
Glutathione => Cys-Gly + L-Glutamate. Glutathione + H2O <=> Cys-Gly + L-Glutamate (R00494, EC 3.4.19.13). Catalysed by gamma-glutamyltranspeptidase / glutathione hydrolase: ggt (ebA2869).
Cys-Gly => Glycine + L-Cysteine. Cys-Gly + H2O <=> L-Cysteine + Glycine (R00899, EC 3.4.11.1, 3.4.11.2). Catalysed by leucyl aminopeptidase: ebA7174; aminopeptidase N: pepN (ebA7122).
Glutathione + L-Amino acid => (5-L-Glutamyl)-L-amino acid + Cys-Gly. Glutathione + L-Amino acid <=> Cys-Gly + (5-L-Glutamyl)-L-amino acid (R01262, EC 2.3.2.2). Catalysed by gamma-glutamyltranspeptidase / glutathione hydrolase: ggt.
RX + Glutathione => R-S-Glutathione. RX + Glutathione <=> Halide + R-S-Glutathione (R03522, EC 2.5.1.18). Catalysed by glutathione S-transferase: ebA1984, ebA3380, ebA4663, gst (ebA5076).
R-S-Glutathione => R-S-Cysteinylglycine + L-Glutamate. R-S-Glutathione + H2O <=> R-S-Cysteinylglycine + L-Glutamate (R03916, EC 2.3.2.2). Catalysed by gamma-glutamyltranspeptidase / glutathione hydrolase: ggt.
R-S-Cysteinylglycine => S-Substituted L-cysteine + Glycine. R-S-Cysteinylglycine + H2O <=> S-Substituted L-cysteine + Glycine (R04951, EC 3.4.11.1, 3.4.11.2). Catalysed by leucyl aminopeptidase: ebA7174; aminopeptidase N: pepN.
NADP+ => NADPH. Isocitrate + NADP+ <=> 2-Oxoglutarate + CO2 + NADPH + H+ (R00267, EC 1.1.1.42). Catalysed by isocitrate dehydrogenase: icd (ebA829), icd2 (ebA832).
Putrescine => Spermidine. S-Adenosylmethioninamine + Putrescine <=> 5'-Methylthioadenosine + Spermidine (R01920, EC 2.5.1.16). Catalysed by spermidine synthase: speE (ebA2152), ebA4197, ebA6454.
Cadaverine => Aminopropylcadaverine. S-Adenosylmethioninamine + Cadaverine <=> 5'-Methylthioadenosine + Aminopropylcadaverine (R08359, EC 2.5.1.16). Catalysed by spermidine synthase: speE, ebA4197, ebA6454.

[Modules complete in this genome]
Glutathione biosynthesis, glutamate => glutathione (M00118)
